Carbohydrate-active enzymes of one genome, by CAZy family (locus or protein name [GenBank protein]).
Glycoside Hydrolases (GH) in 8 proteins; GlycosylTransferases (GT) in 21 proteins; Carbohydrate Esterases (CE) in 1 proteins; Carbohydrate-Binding Modules (CBM) in 1 proteins

GH3 (1): ACBT_1505 [QKJ27405.1]
GH17 (1): ACBT_1810 [QKJ27706.1]
GH17+GT2 (1): ACBT_1069 [QKJ26981.1]
GH23 (2): ACBT_2187 [QKJ28069.1]; ACBT_1318 (SlT) [QKJ27227.1]
GH23+CBM50 (1): ACBT_1517 [QKJ27417.1]
GH102 (1): ACBT_0395 [QKJ26363.1]
GHnc (1): ACBT_2237 [QKJ28117.1]
GT2 (3): ACBT_0722 [QKJ26660.1]; ACBT_0720 [QKJ26658.1]; ACBT_2147 [QKJ28030.1]
GT4 (6): ACBT_0717 [QKJ26655.1]; ACBT_2146 [QKJ28029.1]; ACBT_2153 [QKJ28036.1]; ACBT_0723 [QKJ26661.1]; ACBT_0721 [QKJ26659.1]; ACBT_0735 (fragment) [QKJ26673.1]
GT9 (3): ACBT_0705 (WaaC) [QKJ26644.1]; ACBT_0727 [QKJ26665.1]; ACBT_0729 (WaaF) [QKJ26667.1]
GT19 (1): ACBT_0374 (LpxB) (fragment) [QKJ26342.1]
GT28 (1): ACBT_0533 (MurG) [QKJ26492.1]
GT30 (1): ACBT_0613 (KdtA) [QKJ26567.1]
GT51 (1): ACBT_0540 (PbpA) [QKJ26499.1]
GT119 (2): ACBT_1096 (RodA) [QKJ27008.1]; ACBT_0532 (FtsW) [QKJ26491.1]
GT121 (1): ACBT_0716 [QKJ26654.1]
GT122 (1): ACBT_2148 [QKJ28031.1]
CE11 (1): ACBT_1983 (LpxC) (fragment) [QKJ27877.1]

This is Aliarcobacter cibarius LMG 21996.